# Lipid metabolism > lipid degradation > phospholipase activities > phospholipase A1 activities > phospholipase A1 (PC-PLA1)

Organism: Allium sativum
Source: MapMan bin assignment (PLAZA 5.0)

Genes assigned to this bin (18):
Asa4G03887 Asa4G03890 Asa4G03892 Asa2G03829 Asa0G01232 Asa7G04778 Asa4G03886 Asa1G01547 Asa4G02789 Asa2G05450 Asa7G04780 Asa5G01788 Asa4G03891 Asa2G07172 Asa3G00458 Asa8G04451 Asa3G00455 Asa4G02744

Identifier: 5.7.2.1.1
Parent bin: Lipid metabolism > lipid degradation > phospholipase activities > phospholipase A1 activities
